MapMan bin: Protein homeostasis > proteolysis > serine-type peptidase activities > S8-class protease (subtilisin) families > protease (SBT5)
Species: Cucumis sativus
Database: MapMan bin assignment (MapMan store resource 536)
Identifier: 19.4.2.1.5
Parent bin: Protein homeostasis > proteolysis > serine-type peptidase activities > S8-class protease (subtilisin) families

Genes assigned to this bin (9):
- csav3_1g015340
- csav3_7g002320
- csav3_6g051240
- csav3_3g046020
- csav3_3g003960
- csav3_6g035840
- csav3_3g003900
- csav3_1g015350
- csav3_3g003920
